Organism: Thiospirillum jenense. Proteins placed by automatic annotation (unreviewed entries).

Member: dTDP-4-dehydrorhamnose 3,5-epimerase (EC 5.1.3.13). Genes: rfbC (HUK38_10105, A0A839HHV9)
  dTDP-4-dehydro-6-deoxy-alpha-D-glucose = dTDP-4-dehydro-beta-L-rhamnose [RHEA:16969]
Member: dTDP-4-dehydrorhamnose reductase (EC 1.1.1.133). Genes: rfbD (HUK38_06270, A0A839HF23)
  dTDP-beta-L-rhamnose + NADP(+) = dTDP-4-dehydro-beta-L-rhamnose + NADPH + H(+) [RHEA:21796]

Pathway: dTDP-L-rhamnose biosynthesis (carbohydrate biosynthesis) in Thiospirillum jenense.
